MRTO4: predicted functional interactions
Reactome functional interaction network. Organism: Homo sapiens.

MRTO4 has a predicted functional interaction (classifier score) with BOP1 (0.90), BRIX1 (0.96), BYSL (0.89), DDX56 (0.95), EBNA1BP2 (0.98), EFTUD2 (0.88), FBL (0.91), FTSJ3 (0.96), GNL2 (0.98), GRWD1 (0.92), GTPBP4 (0.97), KRR1 (0.93), LTV1 (0.89), NHP2 (0.88), NIP7 (0.90), NOC2L (0.95), NOC4L (0.91), NOP16 (0.91), NOP2 (0.96), NOP56 (0.94), NOP58 (0.91), NSA2 (0.93), PA2G4 (0.90), PAK1IP1 (0.89), PES1 (0.98), RPF1 (0.89), RPF2 (0.92), RPL27 (0.89), RPL5 (0.89), RPS6 (0.89), RRP1 (0.92), RRP15 (0.95), RRP1B (0.97), RRP36 (0.91), RRP9 (0.89), RRS1 (0.92), RSL24D1 (0.96), SDAD1 (0.92), SNU13 (0.90), SURF6 (0.92), UTP14A (0.93), WDR12 (0.96), XPO1 (0.89).